Organism: Propionibacterium cyclohexanicum. Proteins placed by automatic annotation (unreviewed entries).

Sub-pathway: ppGpp from GTP
Step 1 of 2: GTP diphosphokinase (EC 2.7.6.5). Genes: SAMN05443377_102100 (A0A1H9Q342)
  GTP + ATP = guanosine 3'-diphosphate 5'-triphosphate + AMP [RHEA:22088]

Pathway: ppGpp biosynthesis (purine metabolism) in Propionibacterium cyclohexanicum.
